Organism: Sus scrofa

Inferred computationally, by protein orthology, from the curated human pathway; names of forms and residue numbers follow that pathway's proteins.

Steps, following the curated links (steps without a link are placed after those that make their inputs):

Step 1. MTA is cleaved and phosphorylated
Equation: Pi + MTAD => MTRIBP + Ade
Location: cytosol
Catalyst: MTAP trimer, S-methyl-5-thioadenosine phosphorylase activity (EC 2.4.2.28)
Where:
  MTAD = 5'-S-methyl-5'-thioadenosine
  MTRIBP = S-methyl-5-thio-alpha-D-ribose 1-phosphate(2-)
  Ade = adenine
  MTAP trimer = complex of 3 MTAP
Evidence (PubMed): 22464254, 3091600, 6785752
Follows, from another pathway: Putrescine + dc-Adenosyl methionine => Spermidine + 5'-methylthioadenosine; dc-Adenosyl methionine + Spermidine => Spermine + 5'-methylthioadenosine
Followed by: step 2

Step 2. Methylthio-ribose-P => Methylthio-ribulose-P
Equation: MTRIBP => MTRIBUP
Location: cytosol
Catalyst: MRI1, S-methyl-5-thioribose-1-phosphate isomerase activity (EC 5.3.1.23)
Where:
  MTRIBUP = S-methyl-5-thio-D-ribulose 1-phosphate(2-)
Evidence (PubMed): 19620624

Step 3. Methylthio-ribulose-P => Methylthio-ribose-P
Equation: MTRIBUP => MTRIBP
Location: cytosol
Catalyst: MRI1, S-methyl-5-thioribose-1-phosphate isomerase activity (EC 5.3.1.23)
Evidence (PubMed): 19620624

Step 4. Acireductone is created
Equation: 2,3-DMPP + H2O => Acireductone + Pi
Location: cytosol
Catalyst: E1:Mg++, acireductone synthase activity (EC 3.1.3.77)
Where:
  2,3-DMPP = 5-(methylsulfanyl)-2,3-dioxopentyl phosphate(2-)
  Acireductone = 1,2-dihydroxy-5-(methylthio)pent-1-en-3-one
  E1:Mg++ = complex of ENOPH1, Mg2+
Evidence (PubMed): 15843022
Followed by: step 5

Step 5. Acireductone is oxidized to MOB
Equation: O2 + Acireductone => HCOOH + 2 H+ + 4MTOBUTA
Location: cytosol
Catalyst: ARD:Fe++, acireductone dioxygenase [iron(II)-requiring] activity (EC 1.13.11.54)
Where:
  HCOOH = formate
  4MTOBUTA = 4-methylthio-2-oxobutanoate
  ARD:Fe++ = complex of Fe2+, ADI1
Evidence (PubMed): 17786183

Participating genes (4): ADI1, ENOPH1, MRI1, MTAP

These steps make up the pathway: Methionine salvage pathway
Reactome R-SSC-1237112; GO: L-methionine salvage (GO:0071267)

Part of: Sulfur amino acid metabolism

Evidence (PubMed): 18625006, 19946895